# Lipid metabolism > lipid degradation > sphingolipid degradation > ceramidase activities

Organism: Eragrostis curvula
Source: MapMan bin assignment (PLAZA 5.0)

Lipid metabolism > lipid degradation > sphingolipid degradation > ceramidase activities > neutral ceramidase (NCER) (1):
EJB05_17774

Lipid metabolism > lipid degradation > sphingolipid degradation > ceramidase activities > alkaline ceramidase (ACER) (2):
EJB05_05017, EJB05_05040

Lipid metabolism > lipid degradation > sphingolipid degradation > ceramidase activities > alkaline ceramidase (TOD1) (2):
EJB05_51747 EJB05_32560

Identifier: 5.7.5.2
Parent bin: Lipid metabolism > lipid degradation > sphingolipid degradation
Child terms with annotated genes: Lipid metabolism > lipid degradation > sphingolipid degradation > ceramidase activities > neutral ceramidase (NCER) (1); Lipid metabolism > lipid degradation > sphingolipid degradation > ceramidase activities > alkaline ceramidase (ACER) (2); Lipid metabolism > lipid degradation > sphingolipid degradation > ceramidase activities > alkaline ceramidase (TOD1) (2)
